Pentose phosphate pathway in Ectobacillus JY-23

Genome GCF_023022965.1 (Bacilli); 7 of 8 orthologous groups present.

- Zwf, Glucose-6-phosphate dehydrogenase (COG0364; EC 1.1.1.49): MUG87_RS12290 (WP_247082532.1, 499 aa)
- Pgl, 6-phosphogluconolactonase (COG0363; EC 3.1.1.31): MUG87_RS06950 (WP_247087554.1, 258 aa)
- Gnd, 6-phosphogluconate dehydrogenase (COG0362; EC 1.1.1.44): MUG87_RS12295 (WP_247082534.1, 468 aa)
- Rpe, Ribulose-5-phosphate 3-epimerase (COG0036; EC 5.1.3.1): MUG87_RS06065 (WP_247086486.1, 214 aa)
- RpiB, Ribose 5-phosphate isomerase B (COG0698; EC 5.3.1.6): MUG87_RS11665 (WP_247082290.1, 145 aa)
- TktA, Transketolase (COG0021; EC 2.2.1.1): MUG87_RS05450 (WP_247086292.1, 665 aa)
- TalB, Transaldolase (COG0176; EC 2.2.1.2): MUG87_RS11795 (WP_247082346.1, 213 aa)
Not found in this genome: RpiA (COG0120)
